Clusters of the STRING functional association network
Organism: Citrus sinensis

C5-Branched dibasic acid metabolism, and Ketol-acid reductoisomerase: A0A067DCL7, A0A067DE47, A0A067DEQ1, A0A067DJT6, A0A067DPR3, A0A067E0B2, A0A067E5E7, A0A067EH80, A0A067F0R7, A0A067F5I6, A0A067GP63
Valine biosynthetic process: A0A067DPR3, A0A067E0B2, A0A067E5E7, A0A067EH80, A0A067F0R7, A0A067GP63
Leucine biosynthetic process: A0A067DCL7, A0A067DE47, A0A067DEQ1, A0A067DJT6, A0A067F5I6
